Organism: Carica papaya
Source: MapMan bin assignment (PLAZA 5.0)

Genes assigned to this bin (1):
- Cpa.g.sc11.53

MapMan bin: RNA processing > pre-mRNA splicing > U12-type-intron-specific minor spliceosome > U11 small nuclear ribonucleoprotein particle (snRNP) > protein factor (U11-59K)
Identifier: 16.2.4.1.3
Parent bin: RNA processing > pre-mRNA splicing > U12-type-intron-specific minor spliceosome > U11 small nuclear ribonucleoprotein particle (snRNP)
